One subsystem of 2885351.3 (emmamglass/ProbioticsAndWomensHealth), a genome-scale metabolic model of Hominisplanchenecus faecis: 3 reactions and 4 genes.
The model file names no subsystems; reactions are grouped by the subsystem or pathway that their identifiers have in BiGG, VMH, KEGG or MetaCyc, so a group may be only a fragment of its pathway.
Gene identifiers with a prefix, such as rum:CK1_37570, appear to be sequence matches in KEGG and can belong to other species.

- cis-3-Chloroallyl aldehyde + H2O → cis-3-Chloroacrylic acid + 3 H+ in the cytosol. rxn06890 (EC 1.2.1.3), encoded by rum:CK1_37570.
- 2-Chloroethanal + H2O + NAD ⇌ Chloroacetic acid + NADH + 2 H+ in the cytosol. Chloroacetaldehyde:NAD+ oxidoreductase (EC 1.2.1.-, 1.2.1.3), encoded by rum:CK1_37570.
- Ethyne + H2O + ATP + H+ + Reducedferredoxin ⇌ Ethylene + ADP + Phosphate + Oxidizedferredoxin in the cytosol. Reduced Ferredoxin:Acetylene Oxidoreductase (Atp-Hydrolysing) (EC 1.18.6.1), encoded by mdv:C5Q96_04625 or mig:Metig_1207 or alv:Alvin_1881.

Genes: rum:CK1_37570, mdv:C5Q96_04625, mig:Metig_1207, alv:Alvin_1881

Subsystem: Chloroalkane and chloroalkene degradation